Protein lipoylation via endogenous pathway in Cohnella zeiphila

Class: Protein modification. Proteins placed by automatic annotation (unreviewed entries).

Sub-pathway: protein N(6)-(lipoyl)lysine from octanoyl-[acyl-carrier-protein]
Step 1 of 2: lipoyl(octanoyl) transferase (EC 2.3.1.181). Genes: lipB (H7C18_06190, A0A7X0SIA9)
  octanoyl-[ACP] + L-lysyl-[protein] = N(6)-octanoyl-L-lysyl-[protein] + holo-[ACP] + H(+) [RHEA:17665]
